Solute transport > primary active transport > ABC superfamily > ABC2 family > subfamily ABCA transporter
Solanum tuberosum, MapMan bin assignment (PLAZA 5.0)

Identifier: 24.1.3.2.1
Parent bin: Solute transport > primary active transport > ABC superfamily > ABC2 family

Genes assigned to this bin (3):
- LOC102588270 (ABC transporter A family member 2-like)
- LOC102587948 (ABC transporter A family member 7-like)
- LOC102584048 (ABC transporter A family member 2)
